MapMan bin: Protein biosynthesis > ribosome biogenesis > small ribosomal subunit (SSU) > SSU proteome > component RPS4
Species: Beta vulgaris
Database: MapMan bin assignment (PLAZA 5.0)
Identifier: 17.1.3.1.5
Parent bin: Protein biosynthesis > ribosome biogenesis > small ribosomal subunit (SSU) > SSU proteome

Genes assigned to this bin (3):
- EL10Ac7g15902
- EL10Ac8g19036
- EL10Ac5g12507
